Exchange and demand reactions in Palleronia marisminoris CECT 7066
Subsystem of EMBL GEMs Palleronia marisminoris CECT 7066, a genome-scale metabolic model of Palleronia marisminoris CECT 7066. It holds 156 reactions.

Boundary reactions, extracellular space, both ways: (S)-Propane-1,2-diol; D-Glucose; H2O; 2',3'-Cyclic AMP; 2',3'-Cyclic CMP; 2',3'-Cyclic GMP; 2',3'-Cyclic UMP; 2-Dehydro-D-gluconate; H+; 2-Phosphoglycolate; 3,4-Dihydroxy-trans-cinnamate; L-Leucine; 3'-AMP; 3'-cmp; 3'-GMP; 3'-UMP; L-Alanine; Chloride; Dextrin; L-Arabinose; Acetaldehyde; Acetate; Choline; Phosphate; Ammonium; D-Alanyl-D-alanine; D-Alanine; L-Glutamine; Glycine; L-Serine; Cys-Gly; Maltose; N-Acetyl-D-glucosamine(anhydrous)N-Acetylmuramic acid; D Arabinose; Fe3+; L-Lysine; L-Aspartate; Arsenite; Arsenate; Potassium; L-Proline; Methanol; Butanesulfonate; Butyrate (n-C4:0); Benzoate; Calcium; Choline sulfate; Citrate; Magnesium; Mn2+; Co2+; Zinc; Succinate; Formate; Oxalate; CO2; Coniferol; Cu2+; Cu+; O2; Cytidine; Diacetyl; Decanoate (n-C10:0); Dihydroxyacetone; Dimethyl sulfide; Dimethyl sulfoxide; Deoxyribose; 1-deoxy-D-xylulose; Ethanesulfonate; Ethanol; H2; Fe2+; Enterochelin; Formamide; D-Fructose; L-Fucose; Sn-Glycero-3-phosphocholine; Sn-Glycero-3-phosphoethanolamine; L-Galactonate; D-Galactonate; D-Galactarate; D-Gluconate; D-Glucuronate; Glycerol 3-phosphate; Glycine betaine; Glycerol 2-phosphate; Glycerol; Guanine; Hydrogen sulfide; Hexanesulfonate; L-Histidine; 4-Hydroxyphenylacetate; Hypoxanthine; Taurine; L-Isoleucine; Indole; Isethionic acid; KDO(2)-lipid IV(A); Alpha L Arabinan; Lactose; Maltoheptaose; D-Mannose 6-phosphate; Two linked disacharide pentapeptide murein units (uncrosslinked, middle of chain); Two disacharide linked murein units, pentapeptide crosslinked tetrapeptide (A2pm->D-ala) (middle of chain); Two disacharide linked murein units, pentapeptide corsslinked tripeptide (A2pm->A2pm) (middle of chain); Three linked disacharide pentapeptide murein units (uncrosslinked, middle of chain); Three disacharide linked murein units (pentapeptide crosslinked tetrapeptide (A2pm->D-ala) tetrapeptide corsslinked tetrapeptide (A2pm->D-ala)) (middle of chain); Two disacharide linked murein units, tetrapeptide corsslinked tetrapeptide (A2pm->D-ala) (middle of chain); Three disacharide linked murein units (tetrapeptide crosslinked tetrapeptide (A2pm->D-ala) & tetrapeptide corsslinked tetrapeptide (A2pm->D-ala)) (middle of chain); Two linked disacharide pentapeptide and tetrapeptide murein units (uncrosslinked, middle of chain); Two linked disacharide tetrapeptide murein units (uncrosslinked, middle of chain); Two linked disacharide tetrapeptide and tripeptide murein units (uncrosslinked, middle of chain); Two linked disacharide pentapeptide and tripeptide murein units (uncrosslinked, middle of chain); L-Methionine; Molybdate; Undecaprenyl-diphospho-N-acetylmuramoyl-(N-acetylglucosamine)-L-ala-D-glu-meso-2,6-diaminopimeloyl-D-ala-D-ala; Undecaprenyl diphosphate; NMN; Nitrite; Nitrate; Uridine; Undecaprenyl diphosphate galactose-rhamnose-mannose-abequose-acetyl; Octanoate (n-C8:0); Phthiocerol dimycocerosate A (Mtb); (R)-Pantothenate; Propionate (n-C3:0); L-Prolinylglycine; Putrescine; Pyridoxine; Pyruvate; Sulfate; L-Valine; Ribitol; Spermidine; Urea; D-Ribose; Salmochelin-S4; Sulfur; Sucrose; Sulfoacetate; Trans 4 Hydroxycinnamate; Thiamin; Toluene; Trehalose; Thiosulfate; Undecaprenyl phosphate; Xanthine; D-Xylose; L-Xylulose.

Boundary reactions, cytosol, leaves the system: 2-Octaprenyl-6-hydroxyphenol; 5'-deoxyribose; Aminoacetaldehyde; Bis-molybdopterin guanine dinucleotide; Heme O; Lipoate (protein bound); Siroheme.